Glycerophospholipid metabolism in Halopiger xanaduensis SH-6
Subsystem of KBase model GCF_000217715.1, a genome-scale metabolic model of Halopiger xanaduensis SH-6. It holds 29 reactions and 8 genes.
The model file names no subsystems; reactions are grouped by the subsystem or pathway that their identifiers have in BiGG, VMH, KEGG or MetaCyc, so a group may be only a fragment of its pathway.

reaction | equation | compartment | EC | gene rule | PMID
Phosphatidylserine syntase (n-C14:0) | L-Serine + CDP-1,2-ditetradecanoylglycerol → CMP + 2 H+ + phosphatidylserine ditetradecanoyl | cytosol | 2.7.8.8 | HALXA_RS10715 | -
Phosphatidylserine decarboxylase (n-C14:0) | 2 H+ + phosphatidylserine ditetradecanoyl ⇌ CO2 + phosphatidylethanolamine ditetradecanoyl | cytosol | 4.1.1.65 | HALXA_RS11250 | -
Phosphatidylserine syntase (n-C16:1) | L-Serine + CDP-1,2-dihexadec-9-enoylglycerol → CMP + 2 H+ + phosphatidylserine dihexadec-9-enoyl | cytosol | 2.7.8.8 | HALXA_RS10715 | -
Phosphatidylserine decarboxylase (n-C16:1) | 2 H+ + phosphatidylserine dihexadec-9-enoyl ⇌ CO2 + phosphatidylethanolamine dihexadec-9enoyl | cytosol | 4.1.1.65 | HALXA_RS11250 | -
Glycerophosphodiester phosphodiesterase (Glycerophosphoglycerol) | H2O + Glycerophosphoglycerol ⇌ H+ + Glycerol-3-phosphate + Glycerol | cytosol | 3.1.4.46 | HALXA_RS13495 and HALXA_RS11165 and HALXA_RS07980 | -
Phosphatidylglycerol synthase (n-C16:0) | Glycerol-3-phosphate + CDP-1,2-dihexadecanoylglycerol ⇌ CMP + Phosphatidylglycerophosphate dihexadecanoyl | cytosol | 2.7.8.5 | HALXA_RS08940 | -
Phosphatidylglycerol synthase (n-C18:1) | Glycerol-3-phosphate + CDP-1,2-dioctadec-11-enoylglycerol ⇌ CMP + Phosphatidylglycerophosphate dioctadec-11-enoyl | cytosol | 2.7.8.5 | HALXA_RS08940 | -
Phosphatidylglycerol synthase (n-C18:0) | Glycerol-3-phosphate + CDP-1,2-dioctadecanoylglycerol ⇌ CMP + Phosphatidylglycerophosphate dioctadecanoyl | cytosol | 2.7.8.5 | HALXA_RS08940 | -
sn-Glycerol-3-phosphate:(acceptor) 2-oxidoreductase | FAD + H+ + Glycerol-3-phosphate ⇌ Glycerone-phosphate + FADH2 | cytosol | 1.1.5.3, 1.1.99.5 | glpB or glpA | -
Phosphatidylglycerol synthase (n-C14:1) | Glycerol-3-phosphate + CDP-1,2-ditetradec-7-enoylglycerol ⇌ CMP + Phosphatidylglycerophosphate ditetradec-7-enoyl | cytosol | 2.7.8.5 | HALXA_RS08940 | -
sn-Glycero-3-phosphoethanolamine glycerophosphohydrolase | H2O + Glycerophosphoethanolamine ⇌ H+ + Glycerol-3-phosphate + Aminoethanol | cytosol | 3.1.4.2, 3.1.4.46 | HALXA_RS11165 and HALXA_RS13495 and HALXA_RS07980 | -
Phosphatidylglycerol synthase (n-C14:0) | Glycerol-3-phosphate + CDP-1,2-ditetradecanoylglycerol ⇌ CMP + Phosphatidylglycerophosphate ditetradecanoyl | cytosol | 2.7.8.5 | HALXA_RS08940 | -
Phosphatidylglycerol synthase (n-C12:0) | Glycerol-3-phosphate + CDP-1,2-didodecanoylglycerol ⇌ CMP + Phosphatidylglycerophosphate didodecanoyl | cytosol | 2.7.8.5 | HALXA_RS08940 | -
Phosphatidylglycerol synthase (n-C16:1) | Glycerol-3-phosphate + CDP-1,2-dihexadec-9-enoylglycerol ⇌ CMP + Phosphatidylglycerophosphate dihexadec-9-enoyl | cytosol | 2.7.8.5 | HALXA_RS08940 | -
sn-Glycero-3-phosphocholine glycerophosphohydrolase | H2O + Glycerophosphocholine → H+ + Glycerol-3-phosphate + Choline | cytosol | 3.1.4.2, 3.1.4.46 | HALXA_RS11165 and HALXA_RS13495 and HALXA_RS07980 | -
Phosphatidylserine syntase (n-C18:0) | L-Serine + CDP-1,2-dioctadecanoylglycerol → CMP + 2 H+ + phosphatidylserine dioctadecanoyl | cytosol | 2.7.8.8 | HALXA_RS10715 | -
Phosphatidylserine decarboxylase (n-C18:0) | 2 H+ + phosphatidylserine dioctadecanoyl ⇌ CO2 + phosphatidylethanolamine dioctadecanoyl | cytosol | 4.1.1.65 | HALXA_RS11250 | -
Phosphatidylserine syntase (n-C12:0) | L-Serine + CDP-1,2-didodecanoylglycerol → CMP + 2 H+ + phosphatidylserine didodecanoyl | cytosol | 2.7.8.8 | HALXA_RS10715 | -
Phosphatidylserine decarboxylase (n-C12:0) | 2 H+ + phosphatidylserine didodecanoyl ⇌ CO2 + phosphatidylethanolamine didodecanoyl | cytosol | 4.1.1.65 | HALXA_RS11250 | -
Phosphatidylserine syntase (n-C18:1) | L-Serine + CDP-1,2-dioctadec-11-enoylglycerol → CMP + 2 H+ + phosphatidylserine dioctadec-11-enoyl | cytosol | 2.7.8.8 | HALXA_RS10715 | -
Phosphatidylserine decarboxylase (n-C18:1) | 2 H+ + phosphatidylserine dioctadec-11-enoyl ⇌ CO2 + phosphatidylethanolamine dioctadec-11-enoyl | cytosol | 4.1.1.65 | HALXA_RS11250 | -
Phosphatidylserine syntase (n-C14:1) | L-Serine + CDP-1,2-ditetradec-7-enoylglycerol → CMP + 2 H+ + phosphatidylserine ditetradec-7-enoyl | cytosol | 2.7.8.8 | HALXA_RS10715 | -
Phosphatidylserine decarboxylase (n-C14:1) | 2 H+ + phosphatidylserine ditetradec-7-enoyl ⇌ CO2 + phosphatidylethanolamine ditetradec-7-enoyl | cytosol | 4.1.1.65 | HALXA_RS11250 | -
Phosphatidylserine syntase (n-C16:0) | L-Serine + CDP-1,2-dihexadecanoylglycerol → CMP + 2 H+ + phosphatidylserine dihexadecanoyl | cytosol | 2.7.8.8 | HALXA_RS10715 | -
Phosphatidylserine decarboxylase (n-C16:0) | 2 H+ + phosphatidylserine dihexadecanoyl ⇌ CO2 + phosphatidylethanolamine dihexadecanoyl | cytosol | 4.1.1.65 | HALXA_RS11250 | -
Lysophospholipase L1 (2-acylglycerophosphoethanolamine, n-C18:1) (periplasm) | H+ + Glycerophosphoethanolamine + octadecenoate → H2O + L-2-Lysophosphatidylethanolamine | cytosol | 3.1.1.5 | - | -
Phospholipase A2 (phosphatidylethanolamine, n-C18:0) (periplasm) | 3 H+ + ocdca + L-2-Lysophosphatidylethanolamine → H2O + phosphatidylethanolamine dioctadecanoyl | cytosol | 3.1.1.4 | - | -
Lysophospholipase L1 (2-acylglycerophosphoglycerol, n-C18:0) (periplasm) | H+ + ocdca + Glycerophosphoglycerol → H2O + 1-Acyl-sn-glycero-3-phosphoglycerol octadecanoyl | cytosol | 3.1.1.5 | - | -
Phospholipase A2 (phosphatidylglycerol, n-C18:0) (periplasm) | H+ + ocdca + 1-Acyl-sn-glycero-3-phosphoglycerol octadecanoyl → H2O + Phosphatidylglycerol dioctadecanoyl | cytosol | 3.1.1.4 | - | -

Genes: HALXA_RS10715, HALXA_RS13495, HALXA_RS11165, HALXA_RS07980, HALXA_RS11250, HALXA_RS08940, glpB, glpA